Trehalose biosynthesis in Blastococcus tunisiensis

Class: Glycan biosynthesis. Proteins placed by automatic annotation (unreviewed entries).

Member: trehalose-phosphatase (EC 3.1.3.12). Genes: SAMN05216574_12043 (A0A1I2KAV7)
  alpha,alpha-trehalose 6-phosphate + H2O = alpha,alpha-trehalose + phosphate [RHEA:23420]
Other members. Genes: SAMN05216574_11344 (A0A1I2IHQ9)
